Thyroid hormone biosynthesis in Hirundo rustica rustica

Class: Hormone biosynthesis. Proteins placed by automatic annotation (unreviewed entries).

Member: NAD(P)H oxidase (H2O2-forming) (EC 1.6.3.1). Genes: DUI87_29295 (A0A3M0J0L6)
  NADH + O2 + H(+) = H2O2 + NAD(+) [RHEA:11264]
  NADPH + O2 + H(+) = H2O2 + NADP(+) [RHEA:11260]
